Organism: Humulus lupulus
Source: PlantRegMap (part 1 of 2)
Method: promoter scan with the factor's binding motif, no further support

Genes with the motif in their promoter (2207):
HL.SW.v1.0.G004785, HL.SW.v1.0.G005108, HL.SW.v1.0.G025944, HL.SW.v1.0.G043757, HL.SW.v1.0.G038006, HL.SW.v1.0.G023228, HL.SW.v1.0.G003944, HL.SW.v1.0.G044922, HL.SW.v1.0.G018776, HL.SW.v1.0.G046247, HL.SW.v1.0.G008711, HL.SW.v1.0.G015730, HL.SW.v1.0.G039399, HL.SW.v1.0.G003955, HL.SW.v1.0.G034662, HL.SW.v1.0.G039236, HL.SW.v1.0.G039960, HL.SW.v1.0.G024233, HL.SW.v1.0.G005453, HL.SW.v1.0.G013030, HL.SW.v1.0.G004765, HL.SW.v1.0.G015404, HL.SW.v1.0.G030424, HL.SW.v1.0.G043314, HL.SW.v1.0.G028079,
HL.SW.v1.0.G031163, HL.SW.v1.0.G042206, HL.SW.v1.0.G004831, HL.SW.v1.0.G009534, HL.SW.v1.0.G004936, HL.SW.v1.0.G014355, HL.SW.v1.0.G010978, HL.SW.v1.0.G030601, HL.SW.v1.0.G043957, HL.SW.v1.0.G040456, HL.SW.v1.0.G000061, HL.SW.v1.0.G020684, HL.SW.v1.0.G017530, HL.SW.v1.0.G023790, HL.SW.v1.0.G016729, HL.SW.v1.0.G034415, HL.SW.v1.0.G019536, HL.SW.v1.0.G024735, HL.SW.v1.0.G013341, HL.SW.v1.0.G043013, HL.SW.v1.0.G042727, HL.SW.v1.0.G026018, HL.SW.v1.0.G037001, HL.SW.v1.0.G042676, HL.SW.v1.0.G022536,
HL.SW.v1.0.G025548, HL.SW.v1.0.G044581, HL.SW.v1.0.G015985, HL.SW.v1.0.G022269, HL.SW.v1.0.G013212, HL.SW.v1.0.G022906, HL.SW.v1.0.G007591, HL.SW.v1.0.G030803, HL.SW.v1.0.G005643, HL.SW.v1.0.G040035, HL.SW.v1.0.G028245, HL.SW.v1.0.G008896, HL.SW.v1.0.G014546, HL.SW.v1.0.G001274, HL.SW.v1.0.G014464, HL.SW.v1.0.G008044, HL.SW.v1.0.G032837, HL.SW.v1.0.G037386, HL.SW.v1.0.G004707, HL.SW.v1.0.G007840, HL.SW.v1.0.G017412, HL.SW.v1.0.G016103, HL.SW.v1.0.G040746, HL.SW.v1.0.G017133, HL.SW.v1.0.G006841,
HL.SW.v1.0.G024963, HL.SW.v1.0.G015062, HL.SW.v1.0.G020279, HL.SW.v1.0.G009238, HL.SW.v1.0.G002837, HL.SW.v1.0.G007307, HL.SW.v1.0.G018096, HL.SW.v1.0.G006406, HL.SW.v1.0.G034359, HL.SW.v1.0.G046057, HL.SW.v1.0.G032222, HL.SW.v1.0.G025451, HL.SW.v1.0.G002250, HL.SW.v1.0.G038175, HL.SW.v1.0.G040352, HL.SW.v1.0.G019809, HL.SW.v1.0.G012609, HL.SW.v1.0.G028881, HL.SW.v1.0.G014000, HL.SW.v1.0.G001191, HL.SW.v1.0.G014753, HL.SW.v1.0.G003711, HL.SW.v1.0.G021580, HL.SW.v1.0.G043282, HL.SW.v1.0.G007724,
HL.SW.v1.0.G005524, HL.SW.v1.0.G012001, HL.SW.v1.0.G027283, HL.SW.v1.0.G007571, HL.SW.v1.0.G015741, HL.SW.v1.0.G035855, HL.SW.v1.0.G023058, HL.SW.v1.0.G019871, HL.SW.v1.0.G003196, HL.SW.v1.0.G001632, HL.SW.v1.0.G040061, HL.SW.v1.0.G003404, HL.SW.v1.0.G035031, HL.SW.v1.0.G029543, HL.SW.v1.0.G010065, HL.SW.v1.0.G036472, HL.SW.v1.0.G016376, HL.SW.v1.0.G008766, HL.SW.v1.0.G020706, HL.SW.v1.0.G000618, HL.SW.v1.0.G046666, HL.SW.v1.0.G004121, HL.SW.v1.0.G027878, HL.SW.v1.0.G034224, HL.SW.v1.0.G041383,
HL.SW.v1.0.G033907, HL.SW.v1.0.G029355, HL.SW.v1.0.G017379, HL.SW.v1.0.G025102, HL.SW.v1.0.G045255, HL.SW.v1.0.G020696, HL.SW.v1.0.G016419, HL.SW.v1.0.G012162, HL.SW.v1.0.G026379, HL.SW.v1.0.G018698, HL.SW.v1.0.G043446, HL.SW.v1.0.G046609, HL.SW.v1.0.G038212, HL.SW.v1.0.G043330, HL.SW.v1.0.G022333, HL.SW.v1.0.G043978, HL.SW.v1.0.G010854, HL.SW.v1.0.G028561, HL.SW.v1.0.G014642, HL.SW.v1.0.G030352, HL.SW.v1.0.G041091, HL.SW.v1.0.G017037, HL.SW.v1.0.G046538, HL.SW.v1.0.G021437, HL.SW.v1.0.G043197,
HL.SW.v1.0.G040426, HL.SW.v1.0.G044098, HL.SW.v1.0.G038792, HL.SW.v1.0.G031726, HL.SW.v1.0.G041381, HL.SW.v1.0.G034776, HL.SW.v1.0.G032813, HL.SW.v1.0.G038801, HL.SW.v1.0.G040731, HL.SW.v1.0.G029910, HL.SW.v1.0.G024872, HL.SW.v1.0.G044196, HL.SW.v1.0.G009597, HL.SW.v1.0.G011521, HL.SW.v1.0.G030030, HL.SW.v1.0.G026623, HL.SW.v1.0.G019043, HL.SW.v1.0.G020650, HL.SW.v1.0.G043032, HL.SW.v1.0.G024444, HL.SW.v1.0.G011618, HL.SW.v1.0.G011337, HL.SW.v1.0.G029794, HL.SW.v1.0.G020305, HL.SW.v1.0.G010593,
HL.SW.v1.0.G041104, HL.SW.v1.0.G031788, HL.SW.v1.0.G045575, HL.SW.v1.0.G030621, HL.SW.v1.0.G041547, HL.SW.v1.0.G019063, HL.SW.v1.0.G016968, HL.SW.v1.0.G018161, HL.SW.v1.0.G040990, HL.SW.v1.0.G028318, HL.SW.v1.0.G036631, HL.SW.v1.0.G026188, HL.SW.v1.0.G021703, HL.SW.v1.0.G019257, HL.SW.v1.0.G046089, HL.SW.v1.0.G028827, HL.SW.v1.0.G029372, HL.SW.v1.0.G005136, HL.SW.v1.0.G022625, HL.SW.v1.0.G025648, HL.SW.v1.0.G000336, HL.SW.v1.0.G040030, HL.SW.v1.0.G035995, HL.SW.v1.0.G028786, HL.SW.v1.0.G034522,
HL.SW.v1.0.G009523, HL.SW.v1.0.G000795, HL.SW.v1.0.G034692, HL.SW.v1.0.G005671, HL.SW.v1.0.G015240, HL.SW.v1.0.G026093, HL.SW.v1.0.G033932, HL.SW.v1.0.G034931, HL.SW.v1.0.G043607, HL.SW.v1.0.G024165, HL.SW.v1.0.G017355, HL.SW.v1.0.G032226, HL.SW.v1.0.G017874, HL.SW.v1.0.G007980, HL.SW.v1.0.G027258, HL.SW.v1.0.G027242, HL.SW.v1.0.G024430, HL.SW.v1.0.G046275, HL.SW.v1.0.G008008, HL.SW.v1.0.G017140, HL.SW.v1.0.G018422, HL.SW.v1.0.G022091, HL.SW.v1.0.G015059, HL.SW.v1.0.G034644, HL.SW.v1.0.G013717,
HL.SW.v1.0.G024475, HL.SW.v1.0.G003260, HL.SW.v1.0.G042131, HL.SW.v1.0.G029378, HL.SW.v1.0.G028241, HL.SW.v1.0.G008839, HL.SW.v1.0.G023537, HL.SW.v1.0.G007253, HL.SW.v1.0.G044381, HL.SW.v1.0.G044251, HL.SW.v1.0.G031880, HL.SW.v1.0.G009046, HL.SW.v1.0.G008075, HL.SW.v1.0.G018908, HL.SW.v1.0.G004917, HL.SW.v1.0.G027204, HL.SW.v1.0.G008133, HL.SW.v1.0.G042086, HL.SW.v1.0.G016803, HL.SW.v1.0.G036010, HL.SW.v1.0.G023087, HL.SW.v1.0.G014427, HL.SW.v1.0.G011891, HL.SW.v1.0.G002197, HL.SW.v1.0.G012435,
HL.SW.v1.0.G016544, HL.SW.v1.0.G027517, HL.SW.v1.0.G043564, HL.SW.v1.0.G006649, HL.SW.v1.0.G007270, HL.SW.v1.0.G026663, HL.SW.v1.0.G014649, HL.SW.v1.0.G032251, HL.SW.v1.0.G018972, HL.SW.v1.0.G044141, HL.SW.v1.0.G030981, HL.SW.v1.0.G000559, HL.SW.v1.0.G000323, HL.SW.v1.0.G014866, HL.SW.v1.0.G012575, HL.SW.v1.0.G020078, HL.SW.v1.0.G017770, HL.SW.v1.0.G004399, HL.SW.v1.0.G005306, HL.SW.v1.0.G040804, HL.SW.v1.0.G005200, HL.SW.v1.0.G041696, HL.SW.v1.0.G036112, HL.SW.v1.0.G045075, HL.SW.v1.0.G028255,
HL.SW.v1.0.G011697, HL.SW.v1.0.G010476, HL.SW.v1.0.G033892, HL.SW.v1.0.G027621, HL.SW.v1.0.G005614, HL.SW.v1.0.G019268, HL.SW.v1.0.G002743, HL.SW.v1.0.G023307, HL.SW.v1.0.G007701, HL.SW.v1.0.G000178, HL.SW.v1.0.G031658, HL.SW.v1.0.G033438, HL.SW.v1.0.G028587, HL.SW.v1.0.G037402, HL.SW.v1.0.G022923, HL.SW.v1.0.G039034, HL.SW.v1.0.G040431, HL.SW.v1.0.G009173, HL.SW.v1.0.G029205, HL.SW.v1.0.G030146, HL.SW.v1.0.G012436, HL.SW.v1.0.G032055, HL.SW.v1.0.G022088, HL.SW.v1.0.G009682, HL.SW.v1.0.G011874,
HL.SW.v1.0.G034248, HL.SW.v1.0.G042522, HL.SW.v1.0.G014311, HL.SW.v1.0.G033470, HL.SW.v1.0.G035866, HL.SW.v1.0.G000588, HL.SW.v1.0.G045138, HL.SW.v1.0.G030273, HL.SW.v1.0.G029177, HL.SW.v1.0.G000062, HL.SW.v1.0.G010411, HL.SW.v1.0.G025267, HL.SW.v1.0.G008132, HL.SW.v1.0.G036539, HL.SW.v1.0.G015261, HL.SW.v1.0.G009167, HL.SW.v1.0.G005140, HL.SW.v1.0.G004719, HL.SW.v1.0.G037765, HL.SW.v1.0.G045296, HL.SW.v1.0.G023859, HL.SW.v1.0.G000454, HL.SW.v1.0.G036329, HL.SW.v1.0.G038229, HL.SW.v1.0.G001132,
HL.SW.v1.0.G030841, HL.SW.v1.0.G026138, HL.SW.v1.0.G015907, HL.SW.v1.0.G026998, HL.SW.v1.0.G006708, HL.SW.v1.0.G042010, HL.SW.v1.0.G022344, HL.SW.v1.0.G010032, HL.SW.v1.0.G042126, HL.SW.v1.0.G035299, HL.SW.v1.0.G006917, HL.SW.v1.0.G031113, HL.SW.v1.0.G041677, HL.SW.v1.0.G032909, HL.SW.v1.0.G045184, HL.SW.v1.0.G021570, HL.SW.v1.0.G008174, HL.SW.v1.0.G020061, HL.SW.v1.0.G011070, HL.SW.v1.0.G045520, HL.SW.v1.0.G019068, HL.SW.v1.0.G021102, HL.SW.v1.0.G034615, HL.SW.v1.0.G045962, HL.SW.v1.0.G017203,
HL.SW.v1.0.G027610, HL.SW.v1.0.G042724, HL.SW.v1.0.G042176, HL.SW.v1.0.G015845, HL.SW.v1.0.G012661, HL.SW.v1.0.G002495, HL.SW.v1.0.G006133, HL.SW.v1.0.G041478, HL.SW.v1.0.G016823, HL.SW.v1.0.G037047, HL.SW.v1.0.G041729, HL.SW.v1.0.G007140, HL.SW.v1.0.G039576, HL.SW.v1.0.G037468, HL.SW.v1.0.G036684, HL.SW.v1.0.G036335, HL.SW.v1.0.G036085, HL.SW.v1.0.G045217, HL.SW.v1.0.G005185, HL.SW.v1.0.G044087, HL.SW.v1.0.G042820, HL.SW.v1.0.G011404, HL.SW.v1.0.G038765, HL.SW.v1.0.G037966, HL.SW.v1.0.G014027,
HL.SW.v1.0.G030396, HL.SW.v1.0.G004558, HL.SW.v1.0.G038932, HL.SW.v1.0.G016354, HL.SW.v1.0.G043338, HL.SW.v1.0.G006289, HL.SW.v1.0.G023050, HL.SW.v1.0.G015709, HL.SW.v1.0.G037657, HL.SW.v1.0.G029080, HL.SW.v1.0.G010870, HL.SW.v1.0.G024330, HL.SW.v1.0.G027671, HL.SW.v1.0.G034166, HL.SW.v1.0.G044117, HL.SW.v1.0.G007308, HL.SW.v1.0.G019155, HL.SW.v1.0.G046097, HL.SW.v1.0.G000205, HL.SW.v1.0.G032784, HL.SW.v1.0.G031143, HL.SW.v1.0.G019031, HL.SW.v1.0.G023266, HL.SW.v1.0.G013309, HL.SW.v1.0.G023887,
HL.SW.v1.0.G021667, HL.SW.v1.0.G020336, HL.SW.v1.0.G014870, HL.SW.v1.0.G001722, HL.SW.v1.0.G013161, HL.SW.v1.0.G017842, HL.SW.v1.0.G018091, HL.SW.v1.0.G002826, HL.SW.v1.0.G001718, HL.SW.v1.0.G009537, HL.SW.v1.0.G009011, HL.SW.v1.0.G016876, HL.SW.v1.0.G000284, HL.SW.v1.0.G002661, HL.SW.v1.0.G019647, HL.SW.v1.0.G035254, HL.SW.v1.0.G043234, HL.SW.v1.0.G041821, HL.SW.v1.0.G028492, HL.SW.v1.0.G003171, HL.SW.v1.0.G042216, HL.SW.v1.0.G007794, HL.SW.v1.0.G002527, HL.SW.v1.0.G037334, HL.SW.v1.0.G000625,
HL.SW.v1.0.G002468, HL.SW.v1.0.G025333, HL.SW.v1.0.G031279, HL.SW.v1.0.G008921, HL.SW.v1.0.G036027, HL.SW.v1.0.G014212, HL.SW.v1.0.G027016, HL.SW.v1.0.G032884, HL.SW.v1.0.G028839, HL.SW.v1.0.G032893, HL.SW.v1.0.G036928, HL.SW.v1.0.G027995, HL.SW.v1.0.G037072, HL.SW.v1.0.G005164, HL.SW.v1.0.G034334, HL.SW.v1.0.G011287, HL.SW.v1.0.G044854, HL.SW.v1.0.G031507, HL.SW.v1.0.G006527, HL.SW.v1.0.G026349, HL.SW.v1.0.G038465, HL.SW.v1.0.G039257, HL.SW.v1.0.G035227, HL.SW.v1.0.G025885, HL.SW.v1.0.G009107,
HL.SW.v1.0.G009035, HL.SW.v1.0.G038828, HL.SW.v1.0.G034737, HL.SW.v1.0.G017318, HL.SW.v1.0.G013114, HL.SW.v1.0.G037594, HL.SW.v1.0.G024476, HL.SW.v1.0.G043506, HL.SW.v1.0.G014424, HL.SW.v1.0.G041705, HL.SW.v1.0.G009250, HL.SW.v1.0.G014518, HL.SW.v1.0.G000828, HL.SW.v1.0.G035153, HL.SW.v1.0.G038572, HL.SW.v1.0.G020948, HL.SW.v1.0.G010648, HL.SW.v1.0.G039656, HL.SW.v1.0.G000350, HL.SW.v1.0.G036222, HL.SW.v1.0.G038524, HL.SW.v1.0.G023733, HL.SW.v1.0.G046194, HL.SW.v1.0.G046173, HL.SW.v1.0.G032874,
HL.SW.v1.0.G027924, HL.SW.v1.0.G015586, HL.SW.v1.0.G003386, HL.SW.v1.0.G039501, HL.SW.v1.0.G039912, HL.SW.v1.0.G005288, HL.SW.v1.0.G011403, HL.SW.v1.0.G015753, HL.SW.v1.0.G001789, HL.SW.v1.0.G014397, HL.SW.v1.0.G026167, HL.SW.v1.0.G037577, HL.SW.v1.0.G025215, HL.SW.v1.0.G041016, HL.SW.v1.0.G003389, HL.SW.v1.0.G021430, HL.SW.v1.0.G000259, HL.SW.v1.0.G012332, HL.SW.v1.0.G004328, HL.SW.v1.0.G000378, HL.SW.v1.0.G041777, HL.SW.v1.0.G032825, HL.SW.v1.0.G018979, HL.SW.v1.0.G024581, HL.SW.v1.0.G043198,
HL.SW.v1.0.G030397, HL.SW.v1.0.G016116, HL.SW.v1.0.G041977, HL.SW.v1.0.G023914, HL.SW.v1.0.G040681, HL.SW.v1.0.G026176, HL.SW.v1.0.G012031, HL.SW.v1.0.G011513, HL.SW.v1.0.G023643, HL.SW.v1.0.G002514, HL.SW.v1.0.G009474, HL.SW.v1.0.G002943, HL.SW.v1.0.G002201, HL.SW.v1.0.G016174, HL.SW.v1.0.G033976, HL.SW.v1.0.G016333, HL.SW.v1.0.G012493, HL.SW.v1.0.G032639, HL.SW.v1.0.G043474, HL.SW.v1.0.G028278, HL.SW.v1.0.G019711, HL.SW.v1.0.G008911, HL.SW.v1.0.G012905, HL.SW.v1.0.G009789, HL.SW.v1.0.G028593,
HL.SW.v1.0.G039088, HL.SW.v1.0.G021836, HL.SW.v1.0.G035312, HL.SW.v1.0.G026906, HL.SW.v1.0.G016165, HL.SW.v1.0.G013292, HL.SW.v1.0.G008760, HL.SW.v1.0.G029669, HL.SW.v1.0.G031010, HL.SW.v1.0.G009613, HL.SW.v1.0.G021045, HL.SW.v1.0.G014687, HL.SW.v1.0.G042106, HL.SW.v1.0.G042441, HL.SW.v1.0.G011436, HL.SW.v1.0.G015983, HL.SW.v1.0.G013437, HL.SW.v1.0.G041010, HL.SW.v1.0.G035453, HL.SW.v1.0.G036869, HL.SW.v1.0.G023745, HL.SW.v1.0.G039136, HL.SW.v1.0.G039015, HL.SW.v1.0.G039721, HL.SW.v1.0.G003746,
HL.SW.v1.0.G035455, HL.SW.v1.0.G018618, HL.SW.v1.0.G040292, HL.SW.v1.0.G026538, HL.SW.v1.0.G031855, HL.SW.v1.0.G035443, HL.SW.v1.0.G028964, HL.SW.v1.0.G004322, HL.SW.v1.0.G039234, HL.SW.v1.0.G033153, HL.SW.v1.0.G020724, HL.SW.v1.0.G032537, HL.SW.v1.0.G024037, HL.SW.v1.0.G024950, HL.SW.v1.0.G006968, HL.SW.v1.0.G018662, HL.SW.v1.0.G019130, HL.SW.v1.0.G039259, HL.SW.v1.0.G043710, HL.SW.v1.0.G022954, HL.SW.v1.0.G030991, HL.SW.v1.0.G016869, HL.SW.v1.0.G032685, HL.SW.v1.0.G040016, HL.SW.v1.0.G001466,
HL.SW.v1.0.G034338, HL.SW.v1.0.G036279, HL.SW.v1.0.G007154, HL.SW.v1.0.G005950, HL.SW.v1.0.G012754, HL.SW.v1.0.G035505, HL.SW.v1.0.G025401, HL.SW.v1.0.G029905, HL.SW.v1.0.G044741, HL.SW.v1.0.G012428, HL.SW.v1.0.G025687, HL.SW.v1.0.G009431, HL.SW.v1.0.G039575, HL.SW.v1.0.G027262, HL.SW.v1.0.G027629, HL.SW.v1.0.G045750, HL.SW.v1.0.G045099, HL.SW.v1.0.G008344, HL.SW.v1.0.G040808, HL.SW.v1.0.G018128, HL.SW.v1.0.G040227, HL.SW.v1.0.G025088, HL.SW.v1.0.G038341, HL.SW.v1.0.G011518, HL.SW.v1.0.G002356,
HL.SW.v1.0.G037401, HL.SW.v1.0.G013171, HL.SW.v1.0.G002574, HL.SW.v1.0.G023170, HL.SW.v1.0.G028760, HL.SW.v1.0.G046498, HL.SW.v1.0.G007426, HL.SW.v1.0.G022854, HL.SW.v1.0.G020063, HL.SW.v1.0.G026020, HL.SW.v1.0.G027357, HL.SW.v1.0.G007559, HL.SW.v1.0.G005601, HL.SW.v1.0.G033434, HL.SW.v1.0.G015992, HL.SW.v1.0.G043261, HL.SW.v1.0.G034231, HL.SW.v1.0.G002920, HL.SW.v1.0.G042207, HL.SW.v1.0.G020458, HL.SW.v1.0.G008719, HL.SW.v1.0.G028131, HL.SW.v1.0.G015636, HL.SW.v1.0.G031263, HL.SW.v1.0.G042528,
HL.SW.v1.0.G004945, HL.SW.v1.0.G038223, HL.SW.v1.0.G003630, HL.SW.v1.0.G001372, HL.SW.v1.0.G003151, HL.SW.v1.0.G038594, HL.SW.v1.0.G012688, HL.SW.v1.0.G002241, HL.SW.v1.0.G016237, HL.SW.v1.0.G002609, HL.SW.v1.0.G034120, HL.SW.v1.0.G022351, HL.SW.v1.0.G007031, HL.SW.v1.0.G037245, HL.SW.v1.0.G011459, HL.SW.v1.0.G005696, HL.SW.v1.0.G021197, HL.SW.v1.0.G028547, HL.SW.v1.0.G041349, HL.SW.v1.0.G004052, HL.SW.v1.0.G034608, HL.SW.v1.0.G036206, HL.SW.v1.0.G014437, HL.SW.v1.0.G002867, HL.SW.v1.0.G028983,
HL.SW.v1.0.G008607, HL.SW.v1.0.G023917, HL.SW.v1.0.G000755, HL.SW.v1.0.G001490, HL.SW.v1.0.G044901, HL.SW.v1.0.G027147, HL.SW.v1.0.G031735, HL.SW.v1.0.G012991, HL.SW.v1.0.G019064, HL.SW.v1.0.G041499, HL.SW.v1.0.G038586, HL.SW.v1.0.G012053, HL.SW.v1.0.G005241, HL.SW.v1.0.G021301, HL.SW.v1.0.G033909, HL.SW.v1.0.G026915, HL.SW.v1.0.G012300, HL.SW.v1.0.G005011, HL.SW.v1.0.G009401, HL.SW.v1.0.G033609, HL.SW.v1.0.G005304, HL.SW.v1.0.G003062, HL.SW.v1.0.G017771, HL.SW.v1.0.G017300, HL.SW.v1.0.G037187,
HL.SW.v1.0.G040186, HL.SW.v1.0.G010209, HL.SW.v1.0.G014620, HL.SW.v1.0.G005095, HL.SW.v1.0.G033488, HL.SW.v1.0.G039290, HL.SW.v1.0.G033899, HL.SW.v1.0.G007197, HL.SW.v1.0.G042069, HL.SW.v1.0.G037223, HL.SW.v1.0.G010438, HL.SW.v1.0.G024708, HL.SW.v1.0.G022768, HL.SW.v1.0.G010076, HL.SW.v1.0.G014264, HL.SW.v1.0.G021922, HL.SW.v1.0.G035626, HL.SW.v1.0.G009248, HL.SW.v1.0.G025557, HL.SW.v1.0.G011624, HL.SW.v1.0.G015256, HL.SW.v1.0.G045344, HL.SW.v1.0.G013256, HL.SW.v1.0.G029230, HL.SW.v1.0.G041924,
HL.SW.v1.0.G045504, HL.SW.v1.0.G033012, HL.SW.v1.0.G017642, HL.SW.v1.0.G020230, HL.SW.v1.0.G013125, HL.SW.v1.0.G011061, HL.SW.v1.0.G011902, HL.SW.v1.0.G032927, HL.SW.v1.0.G034300, HL.SW.v1.0.G000415, HL.SW.v1.0.G026898, HL.SW.v1.0.G021803, HL.SW.v1.0.G002788, HL.SW.v1.0.G036478, HL.SW.v1.0.G045645, HL.SW.v1.0.G013650, HL.SW.v1.0.G034551, HL.SW.v1.0.G034674, HL.SW.v1.0.G020312, HL.SW.v1.0.G011607, HL.SW.v1.0.G015517, HL.SW.v1.0.G034645, HL.SW.v1.0.G021330, HL.SW.v1.0.G023324, HL.SW.v1.0.G001966,
HL.SW.v1.0.G004800, HL.SW.v1.0.G040424, HL.SW.v1.0.G016793, HL.SW.v1.0.G028861, HL.SW.v1.0.G006572, HL.SW.v1.0.G045187, HL.SW.v1.0.G026072, HL.SW.v1.0.G001737, HL.SW.v1.0.G036375, HL.SW.v1.0.G041939, HL.SW.v1.0.G031681, HL.SW.v1.0.G033028, HL.SW.v1.0.G043614, HL.SW.v1.0.G004906, HL.SW.v1.0.G028404, HL.SW.v1.0.G029565, HL.SW.v1.0.G042169, HL.SW.v1.0.G027276, HL.SW.v1.0.G015119, HL.SW.v1.0.G024223, HL.SW.v1.0.G025206, HL.SW.v1.0.G045423, HL.SW.v1.0.G021425, HL.SW.v1.0.G000091, HL.SW.v1.0.G003776,
HL.SW.v1.0.G001963, HL.SW.v1.0.G014723, HL.SW.v1.0.G004373, HL.SW.v1.0.G005426, HL.SW.v1.0.G012341, HL.SW.v1.0.G035587, HL.SW.v1.0.G016982, HL.SW.v1.0.G007255, HL.SW.v1.0.G042766, HL.SW.v1.0.G039712, HL.SW.v1.0.G038683, HL.SW.v1.0.G003168, HL.SW.v1.0.G000298, HL.SW.v1.0.G007634, HL.SW.v1.0.G005878, HL.SW.v1.0.G019490, HL.SW.v1.0.G012112, HL.SW.v1.0.G013386, HL.SW.v1.0.G006891, HL.SW.v1.0.G004836, HL.SW.v1.0.G007890, HL.SW.v1.0.G046172, HL.SW.v1.0.G015220, HL.SW.v1.0.G012659, HL.SW.v1.0.G028807,
HL.SW.v1.0.G031239, HL.SW.v1.0.G029566, HL.SW.v1.0.G022611, HL.SW.v1.0.G030384, HL.SW.v1.0.G022756, HL.SW.v1.0.G033833, HL.SW.v1.0.G025671, HL.SW.v1.0.G003680, HL.SW.v1.0.G003174, HL.SW.v1.0.G003799, HL.SW.v1.0.G034962, HL.SW.v1.0.G015913, HL.SW.v1.0.G006897, HL.SW.v1.0.G003254, HL.SW.v1.0.G039268, HL.SW.v1.0.G020215, HL.SW.v1.0.G005137, HL.SW.v1.0.G030674, HL.SW.v1.0.G037743, HL.SW.v1.0.G029391, HL.SW.v1.0.G046431, HL.SW.v1.0.G024011, HL.SW.v1.0.G011466, HL.SW.v1.0.G025149, HL.SW.v1.0.G003443,
HL.SW.v1.0.G028443, HL.SW.v1.0.G020914, HL.SW.v1.0.G029411, HL.SW.v1.0.G035433, HL.SW.v1.0.G012898, HL.SW.v1.0.G007671, HL.SW.v1.0.G016322, HL.SW.v1.0.G000290, HL.SW.v1.0.G010904, HL.SW.v1.0.G002571, HL.SW.v1.0.G030480, HL.SW.v1.0.G009731, HL.SW.v1.0.G004888, HL.SW.v1.0.G038995, HL.SW.v1.0.G042979, HL.SW.v1.0.G036410, HL.SW.v1.0.G016132, HL.SW.v1.0.G043640, HL.SW.v1.0.G032969, HL.SW.v1.0.G034268, HL.SW.v1.0.G018167, HL.SW.v1.0.G043530, HL.SW.v1.0.G031294, HL.SW.v1.0.G039196, HL.SW.v1.0.G018337,
HL.SW.v1.0.G025757, HL.SW.v1.0.G018112, HL.SW.v1.0.G033074, HL.SW.v1.0.G020838, HL.SW.v1.0.G019035, HL.SW.v1.0.G024027, HL.SW.v1.0.G025140, HL.SW.v1.0.G016452, HL.SW.v1.0.G040673, HL.SW.v1.0.G041623, HL.SW.v1.0.G005877, HL.SW.v1.0.G007633, HL.SW.v1.0.G042381, HL.SW.v1.0.G005717, HL.SW.v1.0.G015436, HL.SW.v1.0.G032322, HL.SW.v1.0.G018464, HL.SW.v1.0.G034964, HL.SW.v1.0.G008703, HL.SW.v1.0.G008910, HL.SW.v1.0.G033376, HL.SW.v1.0.G030979, HL.SW.v1.0.G017807, HL.SW.v1.0.G000566, HL.SW.v1.0.G033536,
HL.SW.v1.0.G010464, HL.SW.v1.0.G037206, HL.SW.v1.0.G039962, HL.SW.v1.0.G015849, HL.SW.v1.0.G031398, HL.SW.v1.0.G027367, HL.SW.v1.0.G016710, HL.SW.v1.0.G008321, HL.SW.v1.0.G042266, HL.SW.v1.0.G023216, HL.SW.v1.0.G006840, HL.SW.v1.0.G011021, HL.SW.v1.0.G018456, HL.SW.v1.0.G037385, HL.SW.v1.0.G027694, HL.SW.v1.0.G013100, HL.SW.v1.0.G018273, HL.SW.v1.0.G025394, HL.SW.v1.0.G036749, HL.SW.v1.0.G044336, HL.SW.v1.0.G024255, HL.SW.v1.0.G033447, HL.SW.v1.0.G030120, HL.SW.v1.0.G025800, HL.SW.v1.0.G034704,
HL.SW.v1.0.G012764, HL.SW.v1.0.G040545, HL.SW.v1.0.G013021, HL.SW.v1.0.G024281, HL.SW.v1.0.G020863, HL.SW.v1.0.G018746, HL.SW.v1.0.G037180, HL.SW.v1.0.G012200, HL.SW.v1.0.G042336, HL.SW.v1.0.G009356, HL.SW.v1.0.G023154, HL.SW.v1.0.G040835, HL.SW.v1.0.G014418, HL.SW.v1.0.G015000, HL.SW.v1.0.G018223, HL.SW.v1.0.G016777, HL.SW.v1.0.G016293, HL.SW.v1.0.G014745, HL.SW.v1.0.G017797, HL.SW.v1.0.G039800, HL.SW.v1.0.G003382, HL.SW.v1.0.G034795, HL.SW.v1.0.G003026, HL.SW.v1.0.G004081, HL.SW.v1.0.G011829,
HL.SW.v1.0.G031513, HL.SW.v1.0.G042631, HL.SW.v1.0.G041218, HL.SW.v1.0.G039580, HL.SW.v1.0.G020886, HL.SW.v1.0.G009219, HL.SW.v1.0.G004026, HL.SW.v1.0.G005723, HL.SW.v1.0.G040601, HL.SW.v1.0.G009929, HL.SW.v1.0.G037739, HL.SW.v1.0.G042534, HL.SW.v1.0.G012447, HL.SW.v1.0.G017328, HL.SW.v1.0.G031212, HL.SW.v1.0.G004738, HL.SW.v1.0.G043472, HL.SW.v1.0.G008729, HL.SW.v1.0.G011355, HL.SW.v1.0.G016081, HL.SW.v1.0.G025083, HL.SW.v1.0.G033591, HL.SW.v1.0.G039000, HL.SW.v1.0.G037881, HL.SW.v1.0.G007988,
HL.SW.v1.0.G034078, HL.SW.v1.0.G045254, HL.SW.v1.0.G026509, HL.SW.v1.0.G027899, HL.SW.v1.0.G034017, HL.SW.v1.0.G015684, HL.SW.v1.0.G021719, HL.SW.v1.0.G007350, HL.SW.v1.0.G011051, HL.SW.v1.0.G021563, HL.SW.v1.0.G042976, HL.SW.v1.0.G017776, HL.SW.v1.0.G024301, HL.SW.v1.0.G017837, HL.SW.v1.0.G035933, HL.SW.v1.0.G001009, HL.SW.v1.0.G036349, HL.SW.v1.0.G016363, HL.SW.v1.0.G020828, HL.SW.v1.0.G011281, HL.SW.v1.0.G010153, HL.SW.v1.0.G043582, HL.SW.v1.0.G001400, HL.SW.v1.0.G035781, HL.SW.v1.0.G042387,
HL.SW.v1.0.G010781, HL.SW.v1.0.G009559, HL.SW.v1.0.G006814, HL.SW.v1.0.G024609, HL.SW.v1.0.G045828, HL.SW.v1.0.G015395, HL.SW.v1.0.G008196, HL.SW.v1.0.G018306, HL.SW.v1.0.G044430, HL.SW.v1.0.G034278, HL.SW.v1.0.G026687, HL.SW.v1.0.G014736, HL.SW.v1.0.G006231, HL.SW.v1.0.G041324, HL.SW.v1.0.G008367, HL.SW.v1.0.G004815, HL.SW.v1.0.G040275, HL.SW.v1.0.G015383, HL.SW.v1.0.G033075, HL.SW.v1.0.G035024, HL.SW.v1.0.G005461, HL.SW.v1.0.G015544, HL.SW.v1.0.G040164, HL.SW.v1.0.G044821, HL.SW.v1.0.G014497,
HL.SW.v1.0.G020690, HL.SW.v1.0.G045605, HL.SW.v1.0.G004326, HL.SW.v1.0.G011882, HL.SW.v1.0.G006651, HL.SW.v1.0.G030711, HL.SW.v1.0.G004185, HL.SW.v1.0.G020424, HL.SW.v1.0.G007584, HL.SW.v1.0.G012223, HL.SW.v1.0.G003373, HL.SW.v1.0.G019883, HL.SW.v1.0.G027415, HL.SW.v1.0.G027712, HL.SW.v1.0.G000105, HL.SW.v1.0.G043108, HL.SW.v1.0.G015038, HL.SW.v1.0.G033326, HL.SW.v1.0.G041113, HL.SW.v1.0.G033431, HL.SW.v1.0.G009886, HL.SW.v1.0.G000721, HL.SW.v1.0.G029982, HL.SW.v1.0.G045331, HL.SW.v1.0.G044207,
HL.SW.v1.0.G025592, HL.SW.v1.0.G031352, HL.SW.v1.0.G014310, HL.SW.v1.0.G038213, HL.SW.v1.0.G021299, HL.SW.v1.0.G024707, HL.SW.v1.0.G022481, HL.SW.v1.0.G030097, HL.SW.v1.0.G024070, HL.SW.v1.0.G005726, HL.SW.v1.0.G013510, HL.SW.v1.0.G036208, HL.SW.v1.0.G041766, HL.SW.v1.0.G037150, HL.SW.v1.0.G035752, HL.SW.v1.0.G025133, HL.SW.v1.0.G040001, HL.SW.v1.0.G014465, HL.SW.v1.0.G007254, HL.SW.v1.0.G014472, HL.SW.v1.0.G033485, HL.SW.v1.0.G024372, HL.SW.v1.0.G030501, HL.SW.v1.0.G030606, HL.SW.v1.0.G000750,
HL.SW.v1.0.G015862, HL.SW.v1.0.G004654, HL.SW.v1.0.G018284, HL.SW.v1.0.G013633, HL.SW.v1.0.G019797, HL.SW.v1.0.G013291, HL.SW.v1.0.G004892, HL.SW.v1.0.G015288, HL.SW.v1.0.G046201, HL.SW.v1.0.G008518, HL.SW.v1.0.G020725, HL.SW.v1.0.G016047, HL.SW.v1.0.G013016, HL.SW.v1.0.G024583, HL.SW.v1.0.G017824, HL.SW.v1.0.G001743, HL.SW.v1.0.G027998, HL.SW.v1.0.G002985, HL.SW.v1.0.G046014, HL.SW.v1.0.G019703, HL.SW.v1.0.G017708, HL.SW.v1.0.G036002, HL.SW.v1.0.G013757, HL.SW.v1.0.G023956, HL.SW.v1.0.G023971,
HL.SW.v1.0.G008146, HL.SW.v1.0.G039995, HL.SW.v1.0.G005949, HL.SW.v1.0.G026827, HL.SW.v1.0.G017029, HL.SW.v1.0.G045919, HL.SW.v1.0.G003283, HL.SW.v1.0.G037295, HL.SW.v1.0.G039952, HL.SW.v1.0.G018216, HL.SW.v1.0.G033229, HL.SW.v1.0.G021138, HL.SW.v1.0.G032588, HL.SW.v1.0.G026828, HL.SW.v1.0.G005803, HL.SW.v1.0.G017282, HL.SW.v1.0.G037950, HL.SW.v1.0.G041818, HL.SW.v1.0.G034136, HL.SW.v1.0.G025485, HL.SW.v1.0.G029238, HL.SW.v1.0.G043162, HL.SW.v1.0.G017956, HL.SW.v1.0.G045425, HL.SW.v1.0.G042299,
HL.SW.v1.0.G024534, HL.SW.v1.0.G027913, HL.SW.v1.0.G016981, HL.SW.v1.0.G022588, HL.SW.v1.0.G006905, HL.SW.v1.0.G030764, HL.SW.v1.0.G039980, HL.SW.v1.0.G025512, HL.SW.v1.0.G014978, HL.SW.v1.0.G044277, HL.SW.v1.0.G018851, HL.SW.v1.0.G008939, HL.SW.v1.0.G039881, HL.SW.v1.0.G001841, HL.SW.v1.0.G046579, HL.SW.v1.0.G028518, HL.SW.v1.0.G004015, HL.SW.v1.0.G012078, HL.SW.v1.0.G023197, HL.SW.v1.0.G032526, HL.SW.v1.0.G027730, HL.SW.v1.0.G014419, HL.SW.v1.0.G029818, HL.SW.v1.0.G031102, HL.SW.v1.0.G000606,
HL.SW.v1.0.G038429, HL.SW.v1.0.G025493, HL.SW.v1.0.G040926, HL.SW.v1.0.G013934, HL.SW.v1.0.G022412, HL.SW.v1.0.G042068, HL.SW.v1.0.G013927, HL.SW.v1.0.G028793, HL.SW.v1.0.G021986, HL.SW.v1.0.G030043, HL.SW.v1.0.G021428, HL.SW.v1.0.G046094, HL.SW.v1.0.G041151, HL.SW.v1.0.G042067, HL.SW.v1.0.G036988, HL.SW.v1.0.G000349, HL.SW.v1.0.G023084, HL.SW.v1.0.G031915, HL.SW.v1.0.G008038, HL.SW.v1.0.G042065, HL.SW.v1.0.G007554, HL.SW.v1.0.G003030, HL.SW.v1.0.G019827, HL.SW.v1.0.G009546, HL.SW.v1.0.G035829

Regulon: HL.SW.v1.0.G012903 targets
